UMP biosynthesis via de novo pathway in Ornithobacterium rhinotracheale DSM 15997

Class: Pyrimidine metabolism. Proteins placed by automatic annotation (unreviewed entries).

Sub-pathway: UMP from orotate
Step 1 of 2: orotate phosphoribosyltransferase (EC 2.4.2.10). Genes: pyrE (Ornrh_0687, I3ZYV1)
  orotidine 5'-phosphate + diphosphate = orotate + 5-phospho-alpha-D-ribose 1-diphosphate [RHEA:10380]

Not placed at a step:
Member: dihydroorotate oxidase (fumarate) (EC 1.3.98.1). Genes: pyrD (Ornrh_0688, I3ZYV2)
  (S)-dihydroorotate + fumarate = orotate + succinate [RHEA:30059]
  (S)-dihydroorotate + A = orotate + AH2 [RHEA:18073]
